Pathway: Porphyrin metabolism - Porphyromonas endodontalis
KEGG pathway pend00860
Organism: Porphyromonas endodontalis (Prokaryotes > Bacteria > Bacteroidota > Porphyromonas)
Derived from the reference map by orthology, which does not show that the pathway is active here.
Class: Metabolism > Metabolism of cofactors and vitamins

Porphyrins are a group of chemical compounds with the backbone ring structure consisting of four linked pyrrole units. Metal complexes of porphyrins, as well as those of corrinoids with the one-carbon shorter ring structure, play important biological roles. They include iron-containing heme, magnesium-containing chlorophyll, nickel-containing coenzyme F430 and cobalt-containing cobamide (such as vitamin B12 coenzyme) as shown in this map.

Cobalamin biosynthesis, cobyrinate a,c-diamide => cobalamin (module M00122, complete in this genome):
Step 1: Cob(II)yrinate a,c diamide => Adenosyl cobyrinate a,c diamide. 2 ATP + 2 Cob(II)yrinate a,c diamide + [Reduced NADPH---hemoprotein reductase] <=> 2 Triphosphate + 2 Adenosyl cobyrinate a,c diamide + [Oxidized NADPH---hemoprotein reductase] (R12184, EC 2.5.1.17). Catalysed by cob(I)alamin adenosyltransferase: LA319_04770.
Step 2: Adenosyl cobyrinate a,c diamide => Adenosyl cobyrinate hexaamide. Adenosyl cobyrinate a,c diamide + 4 L-Glutamine + 4 ATP + 4 H2O <=> Adenosyl cobyrinate hexaamide + 4 L-Glutamate + 4 Orthophosphate + 4 ADP (R05225, EC 6.3.5.10). Catalysed by adenosylcobyric acid synthase: LA319_03635.
Step 3: Adenosyl cobyrinate hexaamide => Adenosyl cobinamide. ATP + Adenosyl cobyrinate hexaamide + (R)-1-Aminopropan-2-ol <=> ADP + Orthophosphate + Adenosyl cobinamide (R07302, EC 6.3.1.10). Catalysed by adenosylcobinamide-phosphate synthase: cbiB (LA319_03625).
Step 4: Adenosyl cobinamide => Adenosyl cobinamide phosphate. Adenosyl cobinamide + ATP <=> Adenosyl cobinamide phosphate + ADP (R05221, EC 2.7.1.156). Catalysed by adenosylcobinamide kinase / adenosylcobinamide-phosphate guanylyltransferase: cobU (LA319_07435). Alternatively: Adenosyl cobinamide + GTP <=> Adenosyl cobinamide phosphate + GDP (R06558, EC 2.7.1.156). Catalysed by adenosylcobinamide kinase / adenosylcobinamide-phosphate guanylyltransferase: cobU.
  Alternative to steps 3-4: Adenosyl cobyrinate hexaamide => Adenosyl cobinamide phosphate. Adenosyl cobyrinate hexaamide + D-1-Aminopropan-2-ol O-phosphate + ATP <=> Adenosyl cobinamide phosphate + ADP + Orthophosphate (R06529, EC 6.3.1.10). Catalysed by adenosylcobinamide-phosphate synthase: cbiB.
Step 5: Adenosyl cobinamide phosphate => Adenosine-GDP-cobinamide. Adenosyl cobinamide phosphate + GTP <=> Adenosine-GDP-cobinamide + Diphosphate (R05222, EC 2.7.7.62). Catalysed by adenosylcobinamide kinase / adenosylcobinamide-phosphate guanylyltransferase: cobU.
Step 6: New starting compound: Dimethylbenzimidazole => N1-(5-Phospho-alpha-D-ribosyl)-5,6-dimethylbenzimidazole. Nicotinate D-ribonucleotide + Dimethylbenzimidazole <=> Nicotinate + N1-(5-Phospho-alpha-D-ribosyl)-5,6-dimethylbenzimidazole + H+ (R04148, EC 2.4.2.21). Catalysed by nicotinate-nucleotide--dimethylbenzimidazole phosphoribosyltransferase: cobT (LA319_07440).
Step 7: N1-(5-Phospho-alpha-D-ribosyl)-5,6-dimethylbenzimidazole => alpha-Ribazole. N1-(5-Phospho-alpha-D-ribosyl)-5,6-dimethylbenzimidazole + H2O <=> alpha-Ribazole + Orthophosphate (R04594, EC 3.1.3.73). Catalysed by alpha-ribazole phosphatase: LA319_04935, LA319_07450.
Step 8: Adenosine-GDP-cobinamide + alpha-Ribazole => Cobamide coenzyme. Cobamide coenzyme + GMP <=> Adenosine-GDP-cobinamide + alpha-Ribazole (R05223, EC 2.7.8.26). Catalysed by adenosylcobinamide-GDP ribazoletransferase: LA319_07445.

Further reactions:
  Sirohydrochlorin => Cobalt-sirohydrochlorin. Sirohydrochlorin + Cobalt ion <=> Cobalt-sirohydrochlorin + 2 H+ (R05807, EC 4.99.1.3). Catalysed by sirohydrochlorin cobaltochelatase: LA319_07395, LA319_00320.
  Cobalt-sirohydrochlorin => Cobalt-factor III. Cobalt-sirohydrochlorin + S-Adenosyl-L-methionine <=> Cobalt-factor III + S-Adenosyl-L-homocysteine (R05808, EC 2.1.1.151). Catalysed by precorrin-2/cobalt-factor-2 C20-methyltransferase: LA319_00315.
  Cobalt-precorrin 5B => Cobalt-precorrin 6. Cobalt-precorrin 5B + S-Adenosyl-L-methionine <=> Cobalt-precorrin 6 + S-Adenosyl-L-homocysteine (R07773, EC 2.1.1.195). Catalysed by cobalt-precorrin-5B (C1)-methyltransferase: cbiD (LA319_06445).
  Cobalt-dihydro-precorrin 6 => Cobalt-precorrin 7. Cobalt-dihydro-precorrin 6 + S-Adenosyl-L-methionine <=> Cobalt-precorrin 7 + S-Adenosyl-L-homocysteine + CO2 (R07774, EC 2.1.1.196). Catalysed by precorrin-6B C5,15-methyltransferase / cobalt-precorrin-6B C5,C15-methyltransferase: LA319_03650.
  Cobalt-precorrin 7 => Cobalt-precorrin 8. Cobalt-precorrin 7 + S-Adenosyl-L-methionine <=> Cobalt-precorrin 8 + S-Adenosyl-L-homocysteine (R07775, EC 2.1.1.289). Catalysed by precorrin-6B C5,15-methyltransferase / cobalt-precorrin-6B C5,C15-methyltransferase: LA319_03650.
  Cobyrinate => Cob(II)yrinate a,c diamide. Cobyrinate + 2 L-Glutamine + 2 ATP + 2 H2O <=> Cob(II)yrinate a,c diamide + 2 L-Glutamate + 2 ADP + 2 Orthophosphate (R05815, EC 6.3.5.11). Catalysed by cobyrinic acid a,c-diamide synthase: LA319_03645.
  Precorrin 2 => Precorrin 3A. S-Adenosyl-L-methionine + Precorrin 2 <=> S-Adenosyl-L-homocysteine + Precorrin 3A + H+ (R03948, EC 2.1.1.130). Catalysed by precorrin-2/cobalt-factor-2 C20-methyltransferase: LA319_00315.
  Precorrin 6Y => Precorrin 8X. 2 S-Adenosyl-L-methionine + Precorrin 6Y <=> 2 S-Adenosyl-L-homocysteine + Precorrin 8X + CO2 (R05149, EC 2.1.1.132). Catalysed by precorrin-6B C5,15-methyltransferase / cobalt-precorrin-6B C5,C15-methyltransferase: LA319_03650.
  Hydrogenobyrinate => Hydrogenobyrinate a,c diamide. Hydrogenobyrinate + 2 L-Glutamine + 2 ATP + 2 H2O <=> Hydrogenobyrinate a,c diamide + 2 Orthophosphate + 2 L-Glutamate + 2 ADP (R05224, EC 6.3.5.9). Catalysed by cobyrinic acid a,c-diamide synthase: LA319_03645.
  Hydrogenobyrinate a,c diamide => Cob(II)yrinate a,c diamide. Hydrogenobyrinate a,c diamide + Cobalt ion + ATP + H2O <=> Cob(II)yrinate a,c diamide + Orthophosphate + ADP + H+ (R05227, EC 6.6.1.2). Catalysed by cobaltochelatase CobN: LA319_05320.
  L-Glutamate => L-Glutamyl-tRNA(Glu). tRNA(Glu) + L-Glutamate + ATP <=> L-Glutamyl-tRNA(Glu) + Diphosphate + AMP (R05578, EC 6.1.1.17). Catalysed by glutamyl-tRNA synthetase: gltX (LA319_07760).
  (S)-4-Amino-5-oxopentanoate => 5-Aminolevulinate. 5-Aminolevulinate <=> (S)-4-Amino-5-oxopentanoate (R02272, EC 5.4.3.8). Catalysed by glutamate-1-semialdehyde 2,1-aminomutase: LA319_08195.
  Hydroxymethylbilane => Uroporphyrinogen III. Hydroxymethylbilane <=> Uroporphyrinogen III + H2O (R03165, EC 4.2.1.75). Catalysed by uroporphyrinogen-III synthase: LA319_03870.
  Protoporphyrin => Heme. Protoporphyrin + Fe2+ <=> Heme + 2 H+ (R00310, EC 4.98.1.1). Catalysed by protoporphyrin/coproporphyrin ferrochelatase: hemH (LA319_07455).
  Coproporphyrin III => Fe-coproporphyrin III. Fe-coproporphyrin III + 2 H+ <=> Coproporphyrin III + Fe2+ (R11329, EC 4.99.1.9). Catalysed by protoporphyrin/coproporphyrin ferrochelatase: hemH.
  Cob(I)yrinate a,c diamide => Adenosyl cobyrinate a,c diamide. Cob(I)yrinate a,c diamide + ATP <=> Adenosyl cobyrinate a,c diamide + Triphosphate (R05220, EC 2.5.1.17). Catalysed by cob(I)alamin adenosyltransferase: LA319_04770.
  Cob(I)alamin => Cobamide coenzyme. ATP + Cob(I)alamin <=> Triphosphate + Cobamide coenzyme (R01492, EC 2.5.1.17). Catalysed by cob(I)alamin adenosyltransferase: LA319_04770.
  L-Threonine O-3-phosphate => D-1-Aminopropan-2-ol O-phosphate. L-Threonine O-3-phosphate <=> D-1-Aminopropan-2-ol O-phosphate + CO2 (R06530, EC 4.1.1.81). Catalysed by threonine-phosphate decarboxylase: LA319_03630, LA319_08210.
  Cobinamide => Adenosyl cobinamide. ATP + Cobinamide <=> Triphosphate + Adenosyl cobinamide (R07268, EC 2.5.1.17). Catalysed by cob(I)alamin adenosyltransferase: LA319_04770.

Modules complete in this genome:
  Cobalamin biosynthesis, cobyrinate a,c-diamide => cobalamin (M00122)
